Organism: Trichoderma parareesei. Proteins placed by automatic annotation (unreviewed entries).

Member: 2-(3-amino-3-carboxypropyl)histidine synthase (EC 2.5.1.108). Genes: A9Z42_0040240 (A0A2H2Z7V4)
  L-histidyl-[translation elongation factor 2] + S-adenosyl-L-methionine = 2-[(3S)-amino-3-carboxypropyl]-L-histidyl-[translation elongation factor 2] + S-methyl-5'-thioadenosine + H(+) [RHEA:36783]
Member: diphthine methyl ester synthase (EC 2.1.1.314). Genes: A9Z42_0076760 (A0A2H2ZJ83)
  2-[(3S)-amino-3-carboxypropyl]-L-histidyl-[translation elongation factor 2] + 4 S-adenosyl-L-methionine = diphthine methyl ester-[translation elongation factor 2] + 4 S-adenosyl-L-homocysteine + 3 H(+) [RHEA:42652]
Member. Genes: A9Z42_0076680 (A0A2H3A4H8)
  [3Fe-4S](1+)-[protein] + Fe(2+)-[Dph3] = [3Fe-4S](0)-[protein] + Fe(3+)-[Dph3] [RHEA:71235]
  2 [3Fe-4S](0)-[protein] + 2 Fe(2+)-[Dph3] + NADH = 2 [4Fe-4S](1+)-[protein] + 2 [Dph3] + NAD(+) + H(+) [RHEA:71239]
Other members. Genes: A9Z42_0057760 (A0A2H2ZBT6)

Pathway: peptidyl-diphthamide biosynthesis (protein modification) in Trichoderma parareesei.
